Organism: Aporhodopirellula sallentina SM41. Proteins placed by automatic annotation (unreviewed entries).

Sub-pathway: menaquinol from 1,4-dihydroxy-2-naphthoate
Step 2 of 2: demethylmenaquinone methyltransferase (EC 2.1.1.163). Genes: menG (RSSM_01175, M5U7T8)
  a 2-demethylmenaquinol + S-adenosyl-L-methionine = a menaquinol + S-adenosyl-L-homocysteine + H(+) [RHEA:42640]

Not placed at a step:
Member: aminodeoxyfutalosine synthase (EC 2.5.1.120). Genes: mqnE (RSSM_01178, M5U775)
  3-[(1-carboxyvinyl)-oxy]benzoate + S-adenosyl-L-methionine + H2O = 6-amino-6-deoxyfutalosine + hydrogencarbonate + L-methionine + H(+) [RHEA:33075]
Member: cyclic dehypoxanthinyl futalosine synthase (EC 1.21.98.1). Genes: mqnC (RSSM_03891, M5UFB1)
  dehypoxanthine futalosine + S-adenosyl-L-methionine = cyclic dehypoxanthinylfutalosinate + 5'-deoxyadenosine + L-methionine + H(+) [RHEA:33083]
Member: 5,8-dihydroxy-2-naphthoate synthase (EC 4.1.99.29). Genes: mqnD (RSSM_05376, M5TVD8)
  cyclic dehypoxanthinylfutalosinate = 1,4-dihydroxy-6-naphthoate + dihydroxyacetone [RHEA:33087]
Member: chorismate dehydratase (EC 4.2.1.151). Genes: mqnA (RSSM_03890, M5TZP0)
  chorismate = 3-[(1-carboxyvinyl)-oxy]benzoate + H2O [RHEA:40051]

Pathway: menaquinone biosynthesis (quinol/quinone metabolism) in Aporhodopirellula sallentina SM41.
